Folate Metabolism in Neptunomonas phycophila CECT 8716
Subsystem of EMBL GEMs Neptunomonas phycophila CECT 8716, a genome-scale metabolic model of Neptunomonas phycophila CECT 8716. It holds 14 reactions and 14 genes.
The model file names no subsystems; reactions are grouped by the subsystem or pathway that their identifiers have in BiGG, VMH, KEGG or MetaCyc, so a group may be only a fragment of its pathway.

1. Alkaline phosphatase  Dihydroneopterin, EC 3.1.3.1
   2-Amino-4-hydroxy-6-(erythro-1,2,3-trihydroxypropyl)dihydropteridine triphosphate + 3 H2O -> Dihydroneopterin + 2 H+ + 3 Phosphate  (cytosol)
   Genes: WP_075172009.1

2. Glycolaldehyde dehydrogenase, EC 1.2.1.21
   Glycolaldehyde + H2O + NAD+ -> Glycolate + 2 H+ + NADH  (cytosol)

3. 2-amino-4-hydroxy-6-hydroxymethyldihydropteridine diphosphokinase
   ATP + 2 Amino 4 hydroxy 6 hydroxymethyl 7 8 dihydropteridine -> AMP + H+ + 2 Amino 4 hydroxy 6 hydroxymethyl 7 8 dihydropteridine diphosphate  (cytosol)
   Genes: folK or folK

4. Dihydropteroate synthase, EC 2.5.1.15
   4-Aminobenzoate + 2 Amino 4 hydroxy 6 hydroxymethyl 7 8 dihydropteridine diphosphate -> Dihydropteroate + Diphosphate  (cytosol)
   Genes: WP_075170984.1

5. Dihydrofolate reductase
   7,8-Dihydrofolate + NADP+ <-> NADPH + Folate  (cytosol)
   Genes: WP_075174270.1

6. Folate reductase, EC 1.5.1.3
   NADPH + Folate -> 7,8-Dihydrofolate + NADP+  (cytosol)

7. Aminomethyltransferase, EC 2.1.2.10
   5-Formyltetrahydrofolate + H+ -> H2O + 5,10-Methenyltetrahydrofolate  (cytosol)
   Genes: FLM49_RS17420

8. Methenyltetrahydrofolate cyclohydrolase, EC 3.5.4.9
   H2O + 5,10-Methenyltetrahydrofolate <-> 10-Formyltetrahydrofolate + H+  (cytosol)
   Genes: folD

9. Formyltetrahydrofolate deformylase, EC 3.5.1.10
   10-Formyltetrahydrofolate + H2O -> Formate + H+ + 5,6,7,8-Tetrahydrofolate  (cytosol)
   Genes: WP_075172778.1 or purU

10. Glycine Cleavage System, EC 2.1.2.10
   Glycine + NAD+ + 5,6,7,8-Tetrahydrofolate -> CO2 + 5,10-Methylenetetrahydrofolate + NADH + Ammonium  (cytosol)
   Genes: lpdA and WP_075172642.1 and gcvT and gcvH

11. Methylenetetrahydrofolate dehydrogenase (NADP), EC 1.5.1.5
   5,10-Methylenetetrahydrofolate + NADP+ <-> 5,10-Methenyltetrahydrofolate + NADPH  (cytosol)
   Genes: folD

12. Tetrahydrofolate aminomethyltransferase, EC 2.1.2.10
   H2O + 5,10-Methenyltetrahydrofolate -> 5-Formyltetrahydrofolate + H+  (cytosol)
   Genes: glyA

13. 5-Formyltetrahydrofolate, EC 2.1.2.5
   5-Formyltetrahydrofolate + L-Glutamate + H+ -> 5,6,7,8-Tetrahydrofolate + N-Formyl-L-glutamate  (cytosol)

14. Methylenetetrahydrofolate dehydrogenase  NAD, EC 1.5.1.15
   5,10-Methylenetetrahydrofolate + NAD+ -> 5,10-Methenyltetrahydrofolate + NADH  (cytosol)
   Genes: WP_075172805.1